Lyases: carbon-nitrogen lyases (EC 4.3) in the metabolic network seed_Seed243274_1 of Thermotoga maritima (strain ATCC 43589 / DSM 3109 / JCM 10099 / NBRC 100826 / MSB8)

- L-threonine ammonia-lyase (2-oxobutanoate-forming) (rxn00737): L-threonine => 2-oxobutanoate + NH4(+) [cytoplasm]. Genes: peg.351. EC 4.3.1.19, 4.3.1.17
- L-Aspartate-4-semialdehyde hydro-lyase (adding pyruvate and cyclizing) (rxn01644): pyruvate + L-aspartate 4-semialdehyde => H(+) + (S)-2,3-dihydrodipicolinate + 2 H2O [cytoplasm]. Genes: peg.1505. EC 4.3.3.7
- 2-(Nomega-L-arginino)succinate arginine-lyase (fumarate-forming) (rxn00802): H(+) + fumarate + L-arginine <=> Argininosuccinic acid [cytoplasm]. Genes: peg.1762. EC 4.3.2.1
- Pyridoxal 5-phosphate synthase (rxn05144): D-glyceraldehyde 3-phosphate + D-ribulose 5-phosphate + L-glutamine => pyridoxal 5'-phosphate + H(+) + L-glutamate + phosphate + 3 H2O [cytoplasm]. Genes: peg.466 and peg.467. EC 4.3.3.6
- R04558 (rxn03135): 5-[(5-phospho-1-deoxy-D-ribulos-1-ylimino)methylamino]-1-(5-phospho-beta-D-ribosyl)imidazole-4-carboxamide + L-glutamine => 5-amino-1-(5-phospho-beta-D-ribosyl)imidazole-4-carboxamide + D-erythro-1-(imidazol-4-yl)glycerol 3-phosphate + H(+) + L-glutamate [cytoplasm]. Genes: peg.1026 and peg.1028. EC 4.3.2.10
- 1-(5'-Phosphoribosyl)-5-amino-4-(N-succinocarboxamide)-imidazole AMP-lyase (rxn03136): 5-amino-1-(5-phospho-beta-D-ribosyl)imidazole-4-carboxamide + fumarate <=> (2S)-2-[5-amino-1-(5-phospho-beta-D-ribosyl)imidazole-4-carboxamido]succinate [cytoplasm]. Genes: peg.1085. EC 4.3.2.2
- N6-(1,2-dicarboxyethyl)AMP AMP-lyase (fumarate-forming) (rxn00800): N6-(1,2-Dicarboxyethyl)-AMP <=> AMP + 4 H(+) + fumarate [cytoplasm]. Genes: peg.1085. EC 4.3.2.2
- 5-Formiminotetrahydrofolate ammonia-lyase (cyclizing) (rxn01654): 5-formimidoyltetrahydrofolate + 2 H(+) <=> (6R)-5,10-methenyltetrahydrofolate + NH4(+) [cytoplasm]. Genes: peg.1544. EC 4.3.1.4
- L-Aspartate ammonia-lyase (rxn00347): L-aspartate <=> NH4(+) + fumarate [cytoplasm]. Genes: peg.438. EC 4.3.1.1
